KBase model GCF_000319385.1: Peptidoglycan biosynthesis
Organism: Candidatus Endolissoclinum faulkneri L2
7 reactions and 4 genes.
The model file names no subsystems; reactions are grouped by the subsystem or pathway that their identifiers have in BiGG, VMH, KEGG or MetaCyc, so a group may be only a fragment of its pathway.

1. Undecaprenyl-diphosphate phosphohydrolase (rxn03901_c0), EC 3.6.1.27
   H2O + Bactoprenyl diphosphate => Phosphate + 2 H+ + Undecaprenylphosphate  (cytosol)
   Genes: A1OE_RS03670

2. UDPMurAc(oyl-L-Ala-D-gamma-Glu-L-Lys-D-Ala-D-Ala):undecaprenyl-phosphate phospho-N-acetylmuramoyl-pentapeptide-transferase (rxn03903_c0), EC 2.7.8.13
   Undecaprenylphosphate + UDPMurAc(oyl-L-Ala-D-gamma-Glu-L-Lys-D-Ala-D-Ala) <=> UMP + MurAc(oyl-L-Ala-D-gamma-Glu-L-Lys-D-Ala-D-Ala)-diphospho- undecaprenol  (cytosol)
   Genes: A1OE_RS03230

3. UDP-N-acetylmuramoyl-L-alanyl-gamma-D-glutamyl-meso-2,6-diaminopimeloyl-D-alanyl-D-alanine:undecaprenyl-phosphate phospho-N-acetylmuramoyl-pentapeptide-transferase (rxn03904_c0), EC 2.7.8.13
   Undecaprenylphosphate + UDP-N-acetylmuramoyl-L-alanyl-D-glutamyl-6-carboxy-L-lysyl-D-alanyl- D-alanine <=> UMP + Undecaprenyl-diphospho-N-acetylmuramoyl-L-alanyl-D-glutamyl-meso-2-6-diaminopimeloyl-D-alanyl-D-alanine  (cytosol)
   Genes: A1OE_RS03230

4. UDP-N-acetyl-D-glucosamine:undecaprenyl-diphospho-N-acetylmuramoyl-L-alanyl-gamma-D-glutamyl-meso-2,6-diaminopimeloyl-D-alanyl-D-alanine 4-beta-N-acetylglucosaminlytransferase (rxn03408_c0), EC 2.4.1.227
   UDP-N-acetylglucosamine + Undecaprenyl-diphospho-N-acetylmuramoyl-L-alanyl-D-glutamyl-meso-2-6-diaminopimeloyl-D-alanyl-D-alanine <=> UDP + Undecaprenyl-diphospho-N-acetylmuramoyl--N-acetylglucosamine-L-ala-D-glu-meso-2-6-diaminopimeloyl-D-ala-D-ala  (cytosol)
   Genes: A1OE_RS03240

5. Undecaprenyl-diphospho-N-acetylmuramoyl-(N-acetylglucosamine)- (rxn03409_c0), EC 6.3.1.2
   ATP + NH3 + Undecaprenyl-diphospho-N-acetylmuramoyl--N-acetylglucosamine-L-ala-D-glu-meso-2-6-diaminopimeloyl-D-ala-D-ala => ADP + Phosphate + H+ + Undecaprenyl-diphospho-N-acetylmuramoyl-(N-acetylglucosamine)-L-alanyl-D-glutaminyl-meso-2,6-diaminopimeloyl-D-alanyl-D-alanine  (cytosol)
   Genes: A1OE_RS02210

6. UDP-N-acetyl-D-glucosamine:N-acetyl-alpha-D-muramyl(oyl-L-Ala-gamma-D-Glu-L-Lys-D-Ala-D-Ala)-diphosphoundecaprenol 4-beta-N-acetylglucosaminlytransferase (rxn03933_c0), EC 2.4.1.227
   UDP-N-acetylglucosamine + MurAc(oyl-L-Ala-D-gamma-Glu-L-Lys-D-Ala-D-Ala)-diphospho- undecaprenol <=> UDP + Undecaprenyl-diphospho-N-acetylmuramoyl-(N-acetylglucosamine)-L-alanyl-gamma-D-glutamyl-L-lysyl-D-alanyl-D-alanine  (cytosol)
   Genes: A1OE_RS03240

7. Undecaprenyl-diphospho-N-acetylmuramoyl-(N-acetylglucosamine)-L-alanyl-gamma-D-glutamyl-L-lysyl-D-alanyl-D-alanine:ammonia ligase (ADP-forming) (rxn03407_c0), EC 6.3.5.-
   ATP + NH3 + Undecaprenyl-diphospho-N-acetylmuramoyl-(N-acetylglucosamine)-L-alanyl-gamma-D-glutamyl-L-lysyl-D-alanyl-D-alanine => ADP + Phosphate + H+ + Undecaprenyl-diphospho-N-acetylmuramoyl-(N-acetylglucosamine)-L-alanyl-D-isoglutaminyl-L-lysyl-D-alanyl-D-alanine  (cytosol)
   Genes: A1OE_RS02210